# Mycolic acid biosynthesis - Promicromonospora sp. Populi
KEGG pathway prou00074
Organism: Promicromonospora sp. Populi (Prokaryotes > Bacteria > Actinomycetota > Promicromonospora)
Derived from the reference map by orthology, which does not show that the pathway is active here.
Only part of this genome's gene assignments is listed here.
Class: Metabolism > Lipid metabolism

Mycolic acids are alpha-alkyl, beta-hydroxy long-chain fatty acids, which are essential components of the cell walls of mycobacteria and related bacteria such as Nocardia and Rhodococcus. The structures of mycolic acids are composed of a meromycolic chain and an alpha-branch. Functional groups and carbon chain lengths vary depending on the genus, species and strain levels of bacteria. Corynebacteria also synthesize mycolic acids, called corynomycolic acids, which are shorter and less modified than mycobacterial mycolic acids. In mycobacteria, the biosynthetic pathway starts with de novo synthesis and elongation of fatty acids by FAS I and FAS II, respectively. FAS II products undergo further elongation, desaturation and modification to produce meromycolic acids, while carboxylation of very-long-chain acyl-CoA further elongated by FAS I yields carboxyacyl-CoA (alpha-branch). Mycolic beta-ketoester formed by condensation of the activated meromycolic chain and the carboxylated acyl chain, upon reduction, leads to the mature mycolate, TMM (trehalose monomycolate). Mycolyltransferase (Ag85) then catalyzes the transfer of a mycolate from TMM to the cell wall arabinogalactan and to other TMMs to form mAGP and TDM (trehalose dimycolate), respectively.

## Reactions
Long-chain trans-2-enoyl-[acyl-carrier protein] => Long-chain acyl-[acyl-carrier protein]. Long-chain acyl-[acyl-carrier protein] + NAD+ <=> Long-chain trans-2-enoyl-[acyl-carrier protein] + NADH + H+ (R13261, EC 1.3.1.118). Catalysed by meromycolic acid enoyl-[acyl-carrier protein] reductase: fabI (AB1046_02980).
Very-long-chain trans-2-enoyl-[acyl-carrier protein] => Very-long-chain acyl-[acyl-carrier protein]. Very-long-chain acyl-[acyl-carrier protein] + NAD+ <=> Very-long-chain trans-2-enoyl-[acyl-carrier protein] + NADH + H+ (R13265, EC 1.3.1.118). Catalysed by meromycolic acid enoyl-[acyl-carrier protein] reductase: fabI.
Ultra-long-chain mono-unsaturated trans-2-enoyl-[acyl-carrier protein] => Ultra-long-chain mono-unsaturated acyl-[acyl-carrier protein]. Ultra-long-chain mono-unsaturated acyl-[acyl-carrier protein] + NAD+ <=> Ultra-long-chain mono-unsaturated trans-2-enoyl-[acyl-carrier protein] + NADH + H+ (R13269, EC 1.3.1.118). Catalysed by meromycolic acid enoyl-[acyl-carrier protein] reductase: fabI.
Ultra-long-chain di-unsaturated trans-2-enoyl-[acyl-carrier protein] => Ultra-long-chain di-unsaturated acyl-[acyl-carrier protein]. Ultra-long-chain di-unsaturated acyl-[acyl-carrier protein] + NAD+ <=> Ultra-long-chain di-unsaturated trans-2-enoyl-[acyl-carrier protein] + NADH + H+ (R13273, EC 1.3.1.118). Catalysed by meromycolic acid enoyl-[acyl-carrier protein] reductase: fabI.
